Pentose phosphate pathway in Coccomyxa subellipsoidea C-169

Class: Carbohydrate degradation. Proteins placed by automatic annotation (unreviewed entries).

Sub-pathway: D-ribose 5-phosphate from D-ribulose 5-phosphate (non-oxidative stage)
Step 1 of 1: ribose-5-phosphate isomerase (EC 5.3.1.6). Genes: COCSUDRAFT_13339 (I0Z3C2), COCSUDRAFT_60699 (I0Z4W5)
  aldehydo-D-ribose 5-phosphate = D-ribulose 5-phosphate [RHEA:14657]

Sub-pathway: D-glyceraldehyde 3-phosphate and beta-D-fructose 6-phosphate from D-ribose 5-phosphate and D-xylulose 5-phosphate (non-oxidative stage)
Step 2 of 3: transaldolase (EC 2.2.1.2). Genes: COCSUDRAFT_27979 (I0Z417)
  D-sedoheptulose 7-phosphate + D-glyceraldehyde 3-phosphate = D-erythrose 4-phosphate + beta-D-fructose 6-phosphate [RHEA:17053]

Sub-pathway: D-ribulose 5-phosphate from D-glucose 6-phosphate (oxidative stage)
Step 1 of 3: glucose-6-phosphate dehydrogenase (NADP(+)) (EC 1.1.1.49); glucose-6-phosphate dehydrogenase [NAD(P)(+)] (EC 1.1.1.363). Genes: COCSUDRAFT_66151 (I0YXD9), COCSUDRAFT_39093 (I0Z9V1)
  D-glucose 6-phosphate + NADP(+) = 6-phospho-D-glucono-1,5-lactone + NADPH + H(+) [RHEA:15841]
Step 2 of 3: 6-phosphogluconolactonase (EC 3.1.1.31). Genes: COCSUDRAFT_48100 (I0YSP4)
  6-phospho-D-glucono-1,5-lactone + H2O = 6-phospho-D-gluconate + H(+) [RHEA:12556]
Step 3 of 3: phosphogluconate dehydrogenase (NADP(+)-dependent, decarboxylating) (EC 1.1.1.44). Genes: COCSUDRAFT_27305 (I0Z8C7)
  6-phospho-D-gluconate + NADP(+) = D-ribulose 5-phosphate + CO2 + NADPH [RHEA:10116]
